MapMan bin: DNA damage response > DNA damage sensing and signalling > DNA damage checkpoint activation > ATR-ATRIP DNA damage sensor complex > kinase component ATR
Species: Triticum dicoccoides
Database: MapMan bin assignment (PLAZA 5.0)
Identifier: 14.1.3.1.1
Parent bin: DNA damage response > DNA damage sensing and signalling > DNA damage checkpoint activation > ATR-ATRIP DNA damage sensor complex

Genes assigned to this bin (1):
- TRIDC7AG075750
